L-histidine biosynthesis in Trematosphaeria pertusa

Class: Amino-acid biosynthesis. Proteins placed by automatic annotation (unreviewed entries).

Sub-pathway: L-histidine from 5-phospho-alpha-D-ribose 1-diphosphate
Step 1 of 9: ATP phosphoribosyltransferase (EC 2.4.2.17). Genes: BU26DRAFT_534699 (A0A6A6HXD6)
  1-(5-phospho-beta-D-ribosyl)-ATP + diphosphate = 5-phospho-alpha-D-ribose 1-diphosphate + ATP [RHEA:18473]
Step 3 of 9: phosphoribosyl-AMP cyclohydrolase (EC 3.5.4.19); phosphoribosyl-ATP diphosphatase (EC 3.6.1.31); histidinol dehydrogenase (EC 1.1.1.23). Genes: BU26DRAFT_521255 (A0A6A6IBD7)
  1-(5-phospho-beta-D-ribosyl)-5'-AMP + H2O = 1-(5-phospho-beta-D-ribosyl)-5-[(5-phospho-beta-D-ribosylamino)methylideneamino]imidazole-4-carboxamide [RHEA:20049]
  1-(5-phospho-beta-D-ribosyl)-ATP + H2O = 1-(5-phospho-beta-D-ribosyl)-5'-AMP + diphosphate + H(+) [RHEA:22828]
  L-histidinol + 2 NAD(+) + H2O = L-histidine + 2 NADH + 3 H(+) [RHEA:20641]
Step 4 of 9: 1-(5-phosphoribosyl)-5-[(5-phosphoribosylamino)methylideneamino]imidazole-4-carboxamide isomerase (EC 5.3.1.16). Genes: BU26DRAFT_602013 (A0A6A6IUA1)
  1-(5-phospho-beta-D-ribosyl)-5-[(5-phospho-beta-D-ribosylamino)methylideneamino]imidazole-4-carboxamide = 5-[(5-phospho-1-deoxy-D-ribulos-1-ylimino)methylamino]-1-(5-phospho-beta-D-ribosyl)imidazole-4-carboxamide [RHEA:15469]
Step 5 of 9: imidazole glycerol-phosphate synthase (EC 4.3.2.10); glutaminase (EC 3.5.1.2). Genes: BU26DRAFT_470335 (A0A6A6HRK3)
  5-[(5-phospho-1-deoxy-D-ribulos-1-ylimino)methylamino]-1-(5-phospho-beta-D-ribosyl)imidazole-4-carboxamide + L-glutamine = D-erythro-1-(imidazol-4-yl)glycerol 3-phosphate + 5-amino-1-(5-phospho-beta-D-ribosyl)imidazole-4-carboxamide + L-glutamate + H(+) [RHEA:24793]
  L-glutamine + H2O = L-glutamate + NH4(+) [RHEA:15889]
Step 6 of 9: imidazoleglycerol-phosphate dehydratase (EC 4.2.1.19). Genes: BU26DRAFT_489356 (A0A6A6IA02)
  D-erythro-1-(imidazol-4-yl)glycerol 3-phosphate = 3-(imidazol-4-yl)-2-oxopropyl phosphate + H2O [RHEA:11040]
Step 8 of 9: histidinol-phosphatase (EC 3.1.3.15). Genes: BU26DRAFT_121654 (A0A6A6HYR6)
  L-histidinol phosphate + H2O = L-histidinol + phosphate [RHEA:14465]
